Hydrogen sulfide biosynthesis in Gloeocapsopsis dulcis AAB1 = 1H9

Class: Sulfur metabolism. Proteins placed by automatic annotation (unreviewed entries).

Sub-pathway: sulfite from sulfate
Step 1 of 3: sulfate adenylyltransferase (EC 2.7.7.4). Genes: sat (BWI75_23600, A0A6N8G270)
  sulfate + ATP + H(+) = adenosine 5'-phosphosulfate + diphosphate [RHEA:18133]
Step 2 of 3: adenylyl-sulfate kinase (EC 2.7.1.25). Genes: cysC (BWI75_03435, A0A6N8FQG0), cysC (BWI75_03265, A0A6N8FQW1)
  adenosine 5'-phosphosulfate + ATP = 3'-phosphoadenylyl sulfate + ADP + H(+) [RHEA:24152]
Step 3 of 3: phosphoadenylyl-sulfate reductase (thioredoxin) (EC 1.8.4.8). Genes: cysH (BWI75_04855, A0A6N8FU64), cysH (BWI75_13865, A0A6N8FX99)
  [thioredoxin]-disulfide + sulfite + adenosine 3',5'-bisphosphate + 2 H(+) = [thioredoxin]-dithiol + 3'-phosphoadenylyl sulfate [RHEA:11724]
